Glyoxylate cycle in Amycolatopsis xylanica

Class: Carbohydrate metabolism. Proteins placed by automatic annotation (unreviewed entries).

Sub-pathway: (S)-malate from isocitrate
Step 2 of 2: malate synthase (EC 2.3.3.9). Genes: SAMN05421504_11074 (A0A1H3QTA5), SAMN05421504_110196 (A0A1H3R2F6)
  glyoxylate + acetyl-CoA + H2O = (S)-malate + CoA + H(+) [RHEA:18181]
